Organism: Magnolia biondii
Source: MapMan bin assignment (PLAZA 5.0)

Genes assigned to this bin (2):
- MBI09_g18622_MAGBIO
- MBI09_g20115_MAGBIO

MapMan bin: Coenzyme metabolism > iron-sulfur cluster assembly machinery > plastidial SUF system > transfer phase > redox-dependent regulator (BolA2)
Identifier: 7.11.1.2.6
Parent bin: Coenzyme metabolism > iron-sulfur cluster assembly machinery > plastidial SUF system > transfer phase
